Organism: Arthrobacter yangruifuii. Proteins placed by automatic annotation (unreviewed entries).

Sub-pathway: dUMP from dCTP
Step 1 of 1: dCTP deaminase (dUMP-forming) (EC 3.5.4.30). Genes: dcd (GD627_03255, A0A5N6MT10)
  dCTP + 2 H2O = dUMP + NH4(+) + diphosphate [RHEA:19205]

Sub-pathway: dUMP from dCTP (dUTP route)
Step 2 of 2: dUTP diphosphatase (EC 3.6.1.23). Genes: dut (GD627_10260, A0A5N6MIV5)
  dUTP + H2O = dUMP + diphosphate + H(+) [RHEA:10248]

Pathway: dUMP biosynthesis (pyrimidine metabolism) in Arthrobacter yangruifuii.
